Organism: Beta vulgaris
Source: MapMan bin assignment (PLAZA 5.0)

Factor (1):
EL10Ac1g02364

Factor (1):
EL10Ac7g18161

Factor (1):
EL10Ac2g03124

MapMan bin: Protein biosynthesis > ribosome biogenesis > small ribosomal subunit (SSU) > SSU processome > pre-40S ribosomal subunit nuclear assembly > UtpA module
Identifier: 17.1.3.2.1.2
Parent bin: Protein biosynthesis > ribosome biogenesis > small ribosomal subunit (SSU) > SSU processome > pre-40S ribosomal subunit nuclear assembly
Child terms with annotated genes: Protein biosynthesis > ribosome biogenesis > small ribosomal subunit (SSU) > SSU processome > pre-40S ribosomal subunit nuclear assembly > UtpA module > assembly factor (UTP4/PCN) (1); Protein biosynthesis > ribosome biogenesis > small ribosomal subunit (SSU) > SSU processome > pre-40S ribosomal subunit nuclear assembly > UtpA module > assembly factor (UTP10) (1); Protein biosynthesis > ribosome biogenesis > small ribosomal subunit (SSU) > SSU processome > pre-40S ribosomal subunit nuclear assembly > UtpA module > assembly factor (SWA1) (1)
